MapMan bin: Photosynthesis > photophosphorylation > photosystem II > PS-II complex > oxygen-evolving center (OEC) extrinsic components
Species: Chenopodium quinoa
Database: MapMan bin assignment (MapMan store resource 546)
Identifier: 1.1.1.2.2
Parent bin: Photosynthesis > photophosphorylation > photosystem II > PS-II complex
Child terms with annotated genes: Photosynthesis > photophosphorylation > photosystem II > PS-II complex > oxygen-evolving center (OEC) extrinsic components > component OEC33/PsbO (2); Photosynthesis > photophosphorylation > photosystem II > PS-II complex > oxygen-evolving center (OEC) extrinsic components > component OEC23/PsbP (2); Photosynthesis > photophosphorylation > photosystem II > PS-II complex > oxygen-evolving center (OEC) extrinsic components > component OEC16/PsbQ (3)

Photosynthesis > photophosphorylation > photosystem II > PS-II complex > oxygen-evolving center (OEC) extrinsic components > component OEC33/PsbO (2):
aur62019263-ra, aur62000091-ra

Photosynthesis > photophosphorylation > photosystem II > PS-II complex > oxygen-evolving center (OEC) extrinsic components > component OEC23/PsbP (2):
- aur62017838-ra
- aur62003524-ra

Photosynthesis > photophosphorylation > photosystem II > PS-II complex > oxygen-evolving center (OEC) extrinsic components > component OEC16/PsbQ (3):
aur62012582-ra aur62014619-ra aur62044485-ra
